Organism: Gossypium laxum. Proteins placed by automatic annotation (unreviewed entries).

Sub-pathway: UDP-alpha-D-glucuronate from UDP-alpha-D-glucose
Step 1 of 1: UDP-glucose 6-dehydrogenase (EC 1.1.1.22). Genes: Golax_016112 (A0A7J8YWA9), Golax_010524 (A0A7J8ZHT3), Golax_013752 (A0A7J8ZSM5), Golax_005322 (A0A7J9A0C9), Golax_005955 (A0A7J9A2B8), Golax_000613 (A0A7J9AUH1)
  UDP-alpha-D-glucose + 2 NAD(+) + H2O = UDP-alpha-D-glucuronate + 2 NADH + 3 H(+) [RHEA:23596]

Pathway: UDP-alpha-D-glucuronate biosynthesis (nucleotide-sugar biosynthesis) in Gossypium laxum.
